EMBL GEMs Wolinella succinogenes DSM 1740 DSMZ 1740: Alternate Carbon Metabolism
Organism: Wolinella succinogenes DSM 1740 DSMZ 1740
27 reactions and 18 genes.
The model file names no subsystems; reactions are grouped by the subsystem or pathway that their identifiers have in BiGG, VMH, KEGG or MetaCyc, so a group may be only a fragment of its pathway.

- D-Ribulose 5-phosphate ⇌ D-Arabinose 5-phosphate in the cytosol. Arabinose-5-phosphate isomerase (EC 5.3.1.13), encoded by WP_041571941.1.
- Acetaldehyde + H2O + Ferredoxin (oxidized form 4:2) → Acetate + 3 H+ + Ferredoxin (reduced form 4:2) in the cytosol. Acetaldehyde:ferredoxin oxidoreductase, encoded by WP_011139641.1.
- Butanal + H2O + Ferredoxin (oxidized form 4:2) ⇌ Butyrate (n-C4:0) + 3 H+ + Ferredoxin (reduced form 4:2) in the cytosol. Butyraldehyde:ferredoxin oxidoreductase, encoded by WP_011139641.1.
- 2-Oxobutanoate + Coenzyme A + Ferredoxin (oxidized form 4:2) ⇌ CO2 + H+ + Propanoyl-CoA + Ferredoxin (reduced form 4:2) in the cytosol. Pyruvate synthase, no gene assigned.
- 4-Methyl-2-oxopentanoate + Coenzyme A + Ferredoxin (oxidized form 4:2) ⇌ CO2 + H+ + Isovaleryl-CoA + Ferredoxin (reduced form 4:2) in the cytosol. 4-methyl-2-oxopentaoate dehydrogenase (ferredoxin), no gene assigned.
- Succinyl-CoA + 3-Methylbutanoic acid ⇌ Succinate + Isovaleryl-CoA in the cytosol. 3-oxoacid CoA-transferase (Succinyl-CoA: 3-methylbutanoate), no gene assigned.
- N-Acetylneuraminate → N-Acetyl-D-mannosamine + Pyruvate in the cytosol. N-Acetylneuraminate lyase (EC 4.1.3.3), no gene assigned.
- N-Acetyl-D-mannosamine + ATP → N-Acetyl-D-mannosamine 6-phosphate + ADP + H+ in the cytosol. N-acetyl-D-mannosamine kinase (EC 2.7.1.60), no gene assigned.
- N-Acetyl-D-mannosamine 6-phosphate ⇌ N-Acetyl-D-glucosamine 6-phosphate in the cytosol. N-acetylmannosamine 6-phosphate epimerase (EC 5.1.3.9), no gene assigned.
- H2O + Cyclic diguanosine monophosphate → H+ + 5-Phosphoguanylyl(3->5)guanosine in the cytosol. 3,5-cyclic-nucleotide phosphodiesterase, encoded by WP_011138359.1 or WP_011139445.1 or WP_049770661.1 or WP_081454355.1 or WP_081454412.1.
- Glycerol 3-phosphate + Nicotinamide adenine dinucleotide phosphate ⇌ Dihydroxyacetone phosphate + H+ + Nicotinamide adenine dinucleotide phosphate - reduced in the cytosol. Glycerol-3-phosphate dehydrogenase (NADP) (EC 1.1.1.94), encoded by WP_011139788.1.
- D-Tagatose 1,6-biphosphate ⇌ Dihydroxyacetone phosphate + Glyceraldehyde 3-phosphate in the cytosol. Tagatose-bisphosphate aldolase (EC 4.1.2.40), no gene assigned.
- Galactitol 1-phosphate + Nicotinamide adenine dinucleotide ⇌ H+ + Nicotinamide adenine dinucleotide - reduced + D-Tagatose 6-phosphate in the cytosol. Galactitol-1-phosphate dehydrogenase (EC 1.1.1.251, 1.1.1.), no gene assigned.
- ATP + D-Tagatose 6-phosphate → ADP + H+ + D-Tagatose 1,6-biphosphate in the cytosol. Phosphofructokinase (EC 2.7.1.56), encoded by WP_011138922.1.
- H+ + L-Lactaldehyde + Nicotinamide adenine dinucleotide - reduced ⇌ (S)-Propane-1,2-diol + Nicotinamide adenine dinucleotide in the cytosol. Lacaldehyde reductase (S-propane-1,2-diol forming) (EC 1.1.1.77), encoded by WP_011138860.1.
- 2-Methylcitrate → Cis-2-Methylaconitate + H2O in the cytosol. 2-methylcitrate dehydratase (EC 4.2.1.79), no gene assigned.
- Cis-2-Methylaconitate + H2O ⇌ Methylisocitrate in the cytosol. 2-methylisocitrate dehydratase (EC 4.2.1.99), encoded by WP_011139059.1.
- ATP + Coenzyme A + Phenylacetic acid → AMP + Phenylacetyl-CoA + Diphosphate in the cytosol. Phenylacetate-CoA ligase (EC 6.2.1.30), encoded by WP_011138637.1.
- 2-Phosphoglycolate + H2O → Glycolate + Phosphate in the cytosol. Phosphoglycolate phosphatase (EC 3.1.3.18), encoded by WP_011139912.1.
- D-Glucose 1-phosphate ⇌ D-Glucose 6-phosphate in the cytosol. Phosphoglucomutase (EC 5.4.2.5), no gene assigned.
- D-Mannose 1-phosphate ⇌ D-Mannose 6-phosphate in the cytosol. Phosphomannomutase (EC 5.4.2.8), encoded by WP_011139785.1.
- H2O + D-Mannose 6-phosphate → D-Mannose + Phosphate in the cytosol. Mannose 6-phosphate phosphatase, encoded by WP_011139381.1.
- ATP + D-Mannose → ADP + H+ + D-Mannose 6-phosphate in the cytosol. Hexokinase (D-mannose:ATP) (EC 2.7.1.7), no gene assigned.
- H2O + Propanal + Ferredoxin (oxidized form 4:2) → 3 H+ + Propionate (n-C3:0) + Ferredoxin (reduced form 4:2) in the cytosol. Propanal:ferredoxin oxidoreductase, encoded by WP_011139641.1.
- ATP + Coenzyme A + Propionate (n-C3:0) → ADP + Phosphate + Propanoyl-CoA in the cytosol. Acetate-CoA ligase (ADP-forming) (EC 6.2.1.13), no gene assigned.
- L-tartrate → H2O + Oxaloacetate in the cytosol. L(+)-tartrate dehydratase (EC 4.2.1.32), encoded by WP_011139359.1 and WP_011139360.1.
- UDPglucose ⇌ UDPgalactose in the cytosol. UDPglucose 4-epimerase (EC 5.1.3.2), encoded by WP_011139843.1.